Target: Armc7
Organism: Mus musculus (translated from human by orthology)
Evidence: text mining, prediction, high-throughput screens or automatic expansion of pathway diagrams; not curated as such by hand
Identifier: Q3UJZ3
Protein name: Armadillo repeat-containing protein 7

Text-mined or predicted regulation:
- Transcription factors without a cited paper, each regulates transcription of Armc7: Cebpa, Egr1, Esr1, Ets1, Fos, Foxa1, Gata2, Gata3, Tfap2c [PAZAR, DoRothEA confidence D]; Ctcf, E2f4 [JASPAR, PAZAR, DoRothEA confidence C]; Zbtb11 [ReMap, DoRothEA confidence D]